Organism: Oryctes borbonicus. Proteins placed by automatic annotation (unreviewed entries).

Member: 3-hydroxyisobutyrate dehydrogenase (EC 1.1.1.31). Genes: AMK59_125 (A0A0T6BGT7)
  3-hydroxy-2-methylpropanoate + NAD(+) = 2-methyl-3-oxopropanoate + NADH + H(+) [RHEA:17681]
Member: 3-hydroxyisobutyryl-CoA hydrolase (EC 3.1.2.4). Genes: AMK59_6138 (A0A0T6B2K3)
  3-hydroxy-2-methylpropanoyl-CoA + H2O = 3-hydroxy-2-methylpropanoate + CoA + H(+) [RHEA:20888]

Pathway: L-valine degradation (amino-acid degradation) in Oryctes borbonicus.
